EMBL GEMs Lysinibacillus massiliensis 4400831 CIP 108448 CCUG 49529: Glycine and Serine Metabolism
Organism: Lysinibacillus massiliensis 4400831 CIP 108448 CCUG 49529
10 reactions and 12 genes.
The model file names no subsystems; reactions are grouped by the subsystem or pathway that their identifiers have in BiGG, VMH, KEGG or MetaCyc, so a group may be only a fragment of its pathway.

reaction | equation | compartment | EC | gene rule | PMID
Alanine glyoxylate aminotransferase  irreversible | L-Alanine + Glyoxylate ⇌ Glycine + Pyruvate | cytosol | 2.6.1.44 | WP_036178490.1 | -
Glycine hydroxymethyltransferase, reversible | L-Serine + 5,6,7,8-Tetrahydrofolate ⇌ Glycine + H2O + 5,10-Methylenetetrahydrofolate | cytosol | 2.1.2.1 | WP_036171282.1 | -
Glycine C-acetyltransferase | Acetyl-CoA + Glycine ⇌ L-2-Amino-3-oxobutanoate + CoA | cytosol | 2.3.1.37 | WP_036171016.1 | -
D-serine dehydrogenase | NADP+ + D-Serine ⇌ 2-Aminomalonate semialdehyde + H+ + NADPH | cytosol | - | WP_036177934.1 | -
L-serine dehydrogenase | NADP+ + L-Serine ⇌ 2-Aminomalonate semialdehyde + H+ + NADPH | cytosol | 1.1.1.276 | WP_036170969.1 or WP_036177934.1 | -
Glycerate kinase | ATP + (R)-Glycerate → D-Glycerate 2-phosphate + ADP + H+ | cytosol | 2.7.1.31 | WP_036179731.1 | -
Phosphoglycerate dehydrogenase | 3-Phospho-D-glycerate + NAD+ → 3-Phosphohydroxypyruvate + H+ + NADH | cytosol | 1.1.1.95 | WP_036175182.1 or WP_036175523.1 or WP_036175833.1 | -
Phosphoserine transaminase | 3-Phosphohydroxypyruvate + L-Glutamate → 2-Oxoglutarate + O-Phospho-L-serine | cytosol | 2.6.1.52 | WP_036175824.1 | -
D-serine deaminase | D-Serine → Ammonium + Pyruvate | cytosol | 4.3.1.18 | WP_036176653.1 | -
L-serine deaminase | L-Serine → Ammonium + Pyruvate | cytosol | 4.3.1.19 | WP_036177942.1 | -